Pathway: Butanoate metabolism - Natronosalvus halobius
KEGG pathway halv00650
Organism: Natronosalvus halobius (Prokaryotes > Archaea > Methanobacteriota > Natronosalvus)
Genes are placed on KEGG's reference pathway by orthology. The organism may not use every step.
Class: Metabolism > Carbohydrate metabolism

[GABA (gamma-Aminobutyrate) shunt (module M00027, partly present)]
1) L-Glutamate => 4-Aminobutanoate. Reaction R00261. No gene is listed for this step.
2) 4-Aminobutanoate <=> Succinate semialdehyde. 4-Aminobutanoate + 2-Oxoglutarate <=> Succinate semialdehyde + L-Glutamate (R01648, EC 2.6.1.19). Catalysed by 4-aminobutyrate aminotransferase: NGM15_03400, NGM15_13070; 4-aminobutyrate aminotransferase / (S)-3-amino-2-methylpropionate transaminase / 5-aminovalerate transaminase: NGM15_17455.
3) Succinate semialdehyde => Succinate. Succinate semialdehyde + NAD+ + H2O <=> Succinate + NADH + H+ (R00713, EC 1.2.1.16). Catalysed by succinate-semialdehyde dehydrogenase / glutarate-semialdehyde dehydrogenase: NGM15_15925. Alternatively: Succinate semialdehyde + NADP+ + H2O <=> Succinate + NADPH + H+ (R00714, EC 1.2.1.16, 1.2.1.79). Catalysed by succinate-semialdehyde dehydrogenase / glutarate-semialdehyde dehydrogenase: NGM15_15925.

[Ketone body biosynthesis, acetyl-CoA => acetoacetate/3-hydroxybutyrate/acetone (module M00088, partly present)]
1) Acetyl-CoA <=> Acetoacetyl-CoA. 2 Acetyl-CoA <=> CoA + Acetoacetyl-CoA (R00238, EC 2.3.1.9). Catalysed by acetyl-CoA C-acetyltransferase: NGM15_01190, NGM15_01200, NGM15_01675, NGM15_04295, NGM15_17055.
2) Acetoacetyl-CoA + Acetyl-CoA => (S)-3-Hydroxy-3-methylglutaryl-CoA. (S)-3-Hydroxy-3-methylglutaryl-CoA + CoA <=> Acetyl-CoA + H2O + Acetoacetyl-CoA (R01978, EC 2.3.3.10). Catalysed by hydroxymethylglutaryl-CoA synthase: NGM15_03100.
3) (S)-3-Hydroxy-3-methylglutaryl-CoA => Acetoacetate + Acetyl-CoA. Reaction R01360. No gene is listed for this step.
4) Acetoacetate <=> (R)-3-Hydroxybutanoate. (R)-3-Hydroxybutanoate + NAD+ <=> Acetoacetate + NADH + H+ (R01361, EC 1.1.1.30). Catalysed by 3-hydroxybutyrate dehydrogenase: NGM15_08375.
5) From the product of step 3: Acetoacetate => Acetone. Reaction R01366. No gene is listed for this step.

[Further reactions]
- Succinate <=> Fumarate. Quinone + Succinate <=> Hydroquinone + Fumarate (R02164, EC 1.3.5.1). Catalysed by succinate dehydrogenase flavoprotein subunit: NGM15_08930; succinate dehydrogenase iron-sulfur subunit: NGM15_08935; succinate dehydrogenase cytochrome b subunit: sdhC (NGM15_08945); succinate dehydrogenase membrane anchor subunit: NGM15_08940.
- Pyruvate => (S)-2-Acetolactate. (S)-2-Acetolactate + CO2 <=> 2 Pyruvate (R00226, EC 2.2.1.6). Catalysed by acetolactate synthase I/II/III large subunit: ilvB (NGM15_00065), NGM15_03150, NGM15_15930; acetolactate synthase I/III small subunit: ilvN (NGM15_00070).
- Pyruvate => Acetyl-CoA. 2 Reduced ferredoxin + Acetyl-CoA + CO2 + 2 H+ <=> 2 Oxidized ferredoxin + Pyruvate + CoA (R01196, EC 1.2.7.1, 1.2.7.11). Catalysed by pyruvate ferredoxin oxidoreductase alpha subunit: NGM15_09495; pyruvate ferredoxin oxidoreductase beta subunit: NGM15_09490; 2-oxoglutarate/2-oxoacid ferredoxin oxidoreductase subunit alpha: NGM15_02940; 2-oxoglutarate/2-oxoacid ferredoxin oxidoreductase subunit beta: NGM15_02945.
- Butanoyl-CoA => Crotonoyl-CoA. Butanoyl-CoA + FAD <=> FADH2 + Crotonoyl-CoA (R01175, EC 1.3.8.1). Catalysed by butyryl-CoA dehydrogenase: NGM15_17060.
- (S)-3-Hydroxybutanoyl-CoA <=> Acetoacetyl-CoA. (S)-3-Hydroxybutanoyl-CoA + NADP+ <=> Acetoacetyl-CoA + NADPH + H+ (R01976, EC 1.1.1.157). Catalysed by 3-hydroxybutyryl-CoA dehydrogenase: NGM15_01205, NGM15_09710.
- (R)-3-Hydroxybutanoyl-CoA <=> Crotonoyl-CoA. (R)-3-Hydroxybutanoyl-CoA <=> Crotonoyl-CoA + H2O (R03027, EC 4.2.1.55). Catalysed by 3-hydroxybutyryl-CoA dehydratase: NGM15_01695.
- 2-Hydroxyglutarate <=> 2-Hydroxyglutaryl-CoA. Acetyl-CoA + 2-Hydroxyglutarate <=> Acetate + 2-Hydroxyglutaryl-CoA (R04000, EC 2.8.3.12). Catalysed by glutaconate CoA-transferase, subunit A: NGM15_17500; glutaconate CoA-transferase, subunit B: NGM15_17495.
- Succinyl-CoA <=> Succinate. Succinyl-CoA + Acetate <=> Acetyl-CoA + Succinate (R10343, EC 2.8.3.18). Catalysed by succinyl-CoA:acetate CoA-transferase: NGM15_18105.
